Secondary metabolism > terpenoids > carotenoid biosynthesis > xanthophylls
Trifolium pratense, MapMan bin assignment (PLAZA 5.0)

Identifier: 9.1.6.2
Parent bin: Secondary metabolism > terpenoids > carotenoid biosynthesis
Child terms with annotated genes: Secondary metabolism > terpenoids > carotenoid biosynthesis > xanthophylls > carotenoid hydroxylase activities (7); Secondary metabolism > terpenoids > carotenoid biosynthesis > xanthophylls > violaxanthin de-epoxidase (VDE) (1); Secondary metabolism > terpenoids > carotenoid biosynthesis > xanthophylls > zeaxanthin epoxidase (ZEP) (2); Secondary metabolism > terpenoids > carotenoid biosynthesis > xanthophylls > neoxanthin synthase (ABA4) (2); Secondary metabolism > terpenoids > carotenoid biosynthesis > xanthophylls > neoxanthin biosynthesis cofactor (NXD1) (1)

Secondary metabolism > terpenoids > carotenoid biosynthesis > xanthophylls > carotenoid hydroxylase activities (7):
TPR.G22456, TPR.G29411, TPR.G33542, TPR.G38037, TPR.G40771, TPR.G40849, TPR.G7766

Secondary metabolism > terpenoids > carotenoid biosynthesis > xanthophylls > violaxanthin de-epoxidase (VDE) (1):
TPR.G4727

Secondary metabolism > terpenoids > carotenoid biosynthesis > xanthophylls > zeaxanthin epoxidase (ZEP) (2):
- TPR.G19064
- TPR.G30697

Secondary metabolism > terpenoids > carotenoid biosynthesis > xanthophylls > neoxanthin synthase (ABA4) (2):
TPR.G32451 TPR.G9726

Secondary metabolism > terpenoids > carotenoid biosynthesis > xanthophylls > neoxanthin biosynthesis cofactor (NXD1) (1):
- TPR.G35001
